GMP biosynthesis in Aquitalea palustris

Class: Purine metabolism. Proteins placed by automatic annotation (unreviewed entries).

Sub-pathway: GMP from XMP (L-Gln route)
Step 1 of 1: GMP synthase (glutamine-hydrolyzing) (EC 6.3.5.2). Genes: guaA (EAY64_13835, A0A454JG97)
  XMP + L-glutamine + ATP + H2O = GMP + L-glutamate + AMP + diphosphate + 2 H(+) [RHEA:11680]
